One subsystem of Gut microbiome atlas model msp_0895, a genome-scale metabolic model of Acetobacter sp. CAG:977 (metagenomic species pangenome msp_0895): 4 reactions.
The model file names no subsystems; reactions are grouped by the subsystem or pathway that their identifiers have in BiGG, VMH, KEGG or MetaCyc, so a group may be only a fragment of its pathway.

1. acetaldehyde:NAD+ oxidoreductase (CoA-acetylating), EC 1.2.1.10
   NAD + CoA + Acetaldehyde => NADH + Acetyl-CoA + H+  (cytosol)

2. L-Phenylalanine:2-oxoglutarate aminotransferase, EC 2.6.1.1, 2.6.1.1, 2.6.1.9, 2.6.1.5, 2.6.1.57, 2.6.1.58, 2.6.1.9
   2-Oxoglutarate + L-Phenylalanine <=> L-Glutamate + Phenylpyruvate  (cytosol)

3. Phenylpyruvate keto-enol-isomerase, EC 5.3.2.1
   enol-Phenylpyruvate => Phenylpyruvate  (cytosol)

4. (3S)-3-hydroxyacyl-CoA hydro-lyase, EC 4.2.1.17
   H2O + 5-Carboxy-2-pentenoyl-CoA => (3S)-3-Hydroxyadipyl-CoA  (cytosol)

Subsystem: Phenylalanine metabolism